Organism: Providencia rustigianii DSM 4541. Proteins placed by automatic annotation (unreviewed entries).

Sub-pathway: D-glycero-alpha-D-manno-heptose 7-phosphate and D-glycero-beta-D-manno-heptose 7-phosphate from sedoheptulose 7-phosphate
Step 1 of 1: D-sedoheptulose-7-phosphate isomerase (EC 5.3.1.28). Genes: gmhA (PROVRUST_07634, D1P5X1)
  2 D-sedoheptulose 7-phosphate = D-glycero-alpha-D-manno-heptose 7-phosphate + D-glycero-beta-D-manno-heptose 7-phosphate [RHEA:27489]

Pathway: D-glycero-D-manno-heptose 7-phosphate biosynthesis (carbohydrate biosynthesis) in Providencia rustigianii DSM 4541.
